A KEGG organism pathway
Organism: Clostridium estertheticum (Prokaryotes > Bacteria > Clostridia > Clostridium)
The steps and any description are KEGG's general ones. This genome's genes are matched to them by orthology.

## Genes
* A7L45_05105: DNA polymerase III subunit epsilon [K02342; EC 2.7.7.7]
* A7L45_13850: hypothetical protein [K02342; EC 2.7.7.7]
* A7L45_19905: DNA polymerase III subunit alpha [K02337; EC 2.7.7.7]
* polC (A7L45_12985): PolC-type DNA polymerase III [K03763; EC 2.7.7.7]
* A7L45_00245: DNA polymerase III subunit gamma/tau [K02343; EC 2.7.7.7]
* A7L45_00620: hypothetical protein [K02341; EC 2.7.7.7]
* A7L45_15140: DNA polymerase III subunit delta [K02340; EC 2.7.7.7]
* A7L45_00010: DNA polymerase III subunit beta [K02338; EC 2.7.7.7]
* A7L45_21835: replicative DNA helicase [K02314; EC 5.6.2.3]
* A7L45_15010: DNA primase [K02316; EC 2.7.7.101]
* A7L45_12865: hypothetical protein [K03111]
* A7L45_13875: single-stranded DNA-binding protein [K03111]
* A7L45_16400: single-stranded DNA-binding protein [K03111]
* A7L45_21870: single-stranded DNA-binding protein [K03111]
* A7L45_13095: ribonuclease HII [K03470; EC 3.1.26.4]
* A7L45_15340: DNA polymerase I [K02335; EC 2.7.7.7]
* A7L45_19460: DNA ligase (NAD(+)) LigA [K01972; EC 6.5.1.2]

This pathway is DNA replication - Clostridium estertheticum.
KEGG pathway ceu03030
Class: Genetic Information Processing > Replication and repair

A complex network of interacting proteins and enzymes is required for DNA replication. Generally, DNA replication follows a multistep enzymatic pathway. At the DNA replication fork, a DNA helicase (DnaB or MCM complex) precedes the DNA synthetic machinery and unwinds the duplex parental DNA in cooperation with the SSB or RPA. On the leading strand, replication occurs continuously in a 5 to 3 direction, whereas on the lagging strand, DNA replication occurs discontinuously by synthesis and joining of short Okazaki fragments. In prokaryotes, the leading strand replication apparatus consists of a DNA polymerase (pol III core), a sliding clamp (beta), and a clamp loader (gamma delta complex). The DNA primase (DnaG) is needed to form RNA primers. Normally, during replication of the lagging-strand DNA template, an RNA primer is removed either by an RNase H or by the 5 to 3 exonuclease activity of DNA pol I, and the DNA ligase joins the Okazaki fragments. In eukaryotes, three DNA polymerases (alpha, delta, and epsilon) have been identified. DNA primase forms a permanent complex with DNA polymerase alpha. PCNA and RFC function as a clamp and a clamp loader. FEN 1 and RNase H1 remove the RNA from the Okazaki fragments and DNA ligase I joins the DNA.
